Base excision repair - Halomonas elongata
KEGG pathway hel03410
Organism: Halomonas elongata (Prokaryotes > Bacteria > other Gammaproteobacteria > Halomonas)
Projected from a reference pathway through KEGG orthologs, so not all of it need apply to this organism.
Class: Genetic Information Processing > Replication and repair

Genes:
- nth (HELO_2730): endonuclease 3 [K10773; EC 3.2.2.-, 4.2.99.18]
- ung (HELO_2992): uracil-DNA glycosylase [K03648; EC 3.2.2.27]
- mutY (HELO_4019): A/G-specific adenine glycosylase [K03575; EC 3.2.2.31]
- mutM (HELO_3823): formamidopyrimidine-DNA glycosylase [K10563; EC 3.2.2.23, 4.2.99.18]
- HELO_1507: AlkA/HTH domain protein [K13529; EC 3.2.2.21]
- HELO_3881: GNAT family acetyltransferase [K01246; EC 3.2.2.20]
- xthA1 (HELO_3035): apurinic/apyrimidinic DNA endonuclease XthA [K01142; EC 3.1.11.2]
- xthA2 (HELO_4394): apurinic/apyrimidinic DNA endonuclease XthA [K01142; EC 3.1.11.2]
- polA (HELO_4002): DNA polymerase 1 [K02335; EC 2.7.7.7]
- HELO_3855: DHH/RecJ family phosphoesterase [K07462; EC 3.1.-.-]
- ligB (HELO_1198): DNA ligase (NAD) LigB [K01972; EC 6.5.1.2]
- ligA (HELO_3719): DNA ligase (NAD) LigA [K01972; EC 6.5.1.2]
